# One carbon pool by folate - Alteromonas marina
KEGG pathway amab00670
Organism: Alteromonas marina (Prokaryotes > Bacteria > other Gammaproteobacteria > Alteromonas)
Derived from the reference map by orthology, which does not show that the pathway is active here.
Only part of this genome's gene assignments is listed here.
Class: Metabolism > Metabolism of cofactors and vitamins

Betaine biosynthesis, choline => betaine (module M00555, complete in this genome):
(1) Choline => Betaine aldehyde. Choline + Acceptor <=> Betaine aldehyde + Reduced acceptor (R01025, EC 1.1.99.1). Catalysed by choline dehydrogenase: betA (ACI7YQ_13740).
(2) Betaine aldehyde => Betaine. Betaine aldehyde + NAD+ + H2O <=> Betaine + NADH + 2 H+ (R02565, EC 1.2.1.8). Catalysed by betaine-aldehyde dehydrogenase: betB (ACI7YQ_13735). Alternatively: Betaine aldehyde + NADP+ + H2O <=> Betaine + NADPH + 2 H+ (R02566, EC 1.2.1.8). Catalysed by betaine-aldehyde dehydrogenase: betB.

C1-unit interconversion, prokaryotes (module M00140, partly present):
(1) Tetrahydrofolate <=> 5,10-Methylenetetrahydrofolate. 5,10-Methylenetetrahydrofolate + Glycine + H2O <=> Tetrahydrofolate + L-Serine (R00945, EC 2.1.2.1). Catalysed by glycine hydroxymethyltransferase: glyA (ACI7YQ_12685).
(2) 5,10-Methylenetetrahydrofolate <=> 5,10-Methenyltetrahydrofolate. 5,10-Methylenetetrahydrofolate + NADP+ <=> 5,10-Methenyltetrahydrofolate + NADPH (R01220, EC 1.5.1.5). Catalysed by methylenetetrahydrofolate dehydrogenase (NADP+) / methenyltetrahydrofolate cyclohydrolase: folD (ACI7YQ_13015).
(3) 5,10-Methenyltetrahydrofolate <=> 10-Formyltetrahydrofolate. 5,10-Methenyltetrahydrofolate + H2O <=> 10-Formyltetrahydrofolate + H+ (R01655, EC 3.5.4.9). Catalysed by methylenetetrahydrofolate dehydrogenase (NADP+) / methenyltetrahydrofolate cyclohydrolase: folD.
(4) 10-Formyltetrahydrofolate <=> Tetrahydrofolate. Reaction R00943.

Methionine degradation (module M00035, partly present):
(1) L-Methionine => S-Adenosyl-L-methionine. Orthophosphate + Diphosphate + S-Adenosyl-L-methionine <=> ATP + L-Methionine + H2O (R00177, EC 2.5.1.6). Catalysed by S-adenosylmethionine synthetase: metK (ACI7YQ_03785).
(2) S-Adenosyl-L-methionine => S-Adenosyl-L-homocysteine. S-Adenosyl-L-methionine + DNA cytosine <=> S-Adenosyl-L-homocysteine + 5-Methylcytosine in DNA (R04858, EC 2.1.1.37). Catalysed by DNA (cytosine-5)-methyltransferase 1: ACI7YQ_18360.
(3) S-Adenosyl-L-homocysteine => L-Homocysteine. S-Adenosyl-L-homocysteine + H2O <=> Adenosine + L-Homocysteine (R00192, EC 3.13.2.1). Catalysed by adenosylhomocysteinase: ACI7YQ_15600.
(4) L-Serine + L-Homocysteine => L-Cystathionine. Reaction R01290.

Further reactions:
  5-Methyltetrahydrofolate <=> Tetrahydrofolate. 5-Methyltetrahydrofolate + L-Homocysteine <=> Tetrahydrofolate + L-Methionine (R00946, EC 2.1.1.13). Catalysed by 5-methyltetrahydrofolate--homocysteine methyltransferase: metH (ACI7YQ_05130).
  Tetrahydrofolate <=> 5,10-Methylenetetrahydrofolate. [Protein]-S8-aminomethyldihydrolipoyllysine + Tetrahydrofolate <=> Dihydrolipoylprotein + 5,10-Methylenetetrahydrofolate + Ammonia (R04125, EC 2.1.2.10). Catalysed by glycine cleavage system T protein (aminomethyltransferase): gcvT (ACI7YQ_14230).
  5,10-Methylenetetrahydrofolate <=> Dihydrofolate. dUMP + 5,10-Methylenetetrahydrofolate <=> Dihydrofolate + dTMP (R02101, EC 2.1.1.45). Catalysed by thymidylate synthase: ACI7YQ_02690.
  Dihydrofolate <=> Tetrahydrofolate. Tetrahydrofolate + NAD+ <=> Dihydrofolate + NADH + H+ (R00936, EC 1.5.1.3). Catalysed by dihydrofolate reductase: folA (ACI7YQ_02590); dihydromonapterin reductase / dihydrofolate reductase: folM (ACI7YQ_17665).
  Dihydrofolate <=> Tetrahydrofolate. Tetrahydrofolate + NADP+ <=> Dihydrofolate + NADPH + H+ (R00939, EC 1.5.1.3). Catalysed by dihydrofolate reductase: folA; dihydromonapterin reductase / dihydrofolate reductase: folM.
  5,10-Methylenetetrahydrofolate => 5-Methyltetrahydrofolate. 5-Methyltetrahydrofolate + NAD+ <=> 5,10-Methylenetetrahydrofolate + NADH + H+ (R07168, EC 1.5.1.54). Catalysed by methylenetetrahydrofolate reductase (NADH): metF (ACI7YQ_17295).
  5,10-Methenyltetrahydrofolate => Folinic acid. Folinic acid <=> 5,10-Methenyltetrahydrofolate + H2O (R02300, EC 2.1.2.10). Catalysed by glycine cleavage system T protein (aminomethyltransferase): gcvT.
  Folinic acid => 5,10-Methenyltetrahydrofolate. ATP + Folinic acid + H+ <=> ADP + Orthophosphate + 5,10-Methenyltetrahydrofolate (R02301, EC 6.3.3.2). Catalysed by 5-formyltetrahydrofolate cyclo-ligase: ACI7YQ_14335.
  5,10-Methenyltetrahydrofolate => Tetrahydrofolate. 5'-Phosphoribosylglycinamide + 5,10-Methenyltetrahydrofolate + H2O <=> 5'-Phosphoribosyl-N-formylglycinamide + Tetrahydrofolate (R04326, EC 2.1.2.2). Catalysed by phosphoribosylglycinamide formyltransferase 1: purN (ACI7YQ_10330).
  10-Formyltetrahydrofolate => Tetrahydrofolate. 10-Formyltetrahydrofolate + H2O <=> Formate + Tetrahydrofolate (R00944, EC 3.5.1.10). Catalysed by formyltetrahydrofolate deformylase: purU (ACI7YQ_01750).
  10-Formyltetrahydrofolate <=> Tetrahydrofolate. 10-Formyltetrahydrofolate + 5'-Phosphoribosylglycinamide <=> Tetrahydrofolate + 5'-Phosphoribosyl-N-formylglycinamide (R04325, EC 2.1.2.2). Catalysed by phosphoribosylglycinamide formyltransferase 1: purN.
  10-Formyltetrahydrofolate <=> Tetrahydrofolate. 10-Formyltetrahydrofolate + 1-(5'-Phosphoribosyl)-5-amino-4-imidazolecarboxamide <=> Tetrahydrofolate + 1-(5'-Phosphoribosyl)-5-formamido-4-imidazolecarboxamide (R04560, EC 2.1.2.3). Catalysed by phosphoribosylaminoimidazolecarboxamide formyltransferase / IMP cyclohydrolase: purH (ACI7YQ_18675).
  Folate => Tetrahydrofolate. Tetrahydrofolate + 2 NAD+ <=> Folate + 2 NADH + 2 H+ (R00937, EC 1.5.1.3). Catalysed by dihydrofolate reductase: folA.
  Folate => Tetrahydrofolate. Tetrahydrofolate + 2 NADP+ <=> Folate + 2 NADPH + 2 H+ (R00940, EC 1.5.1.3). Catalysed by dihydrofolate reductase: folA.
  Folate <=> Dihydrofolate. Dihydrofolate + NAD+ <=> Folate + NADH + H+ (R02235, EC 1.5.1.3). Catalysed by dihydrofolate reductase: folA.
  Folate <=> Dihydrofolate. Dihydrofolate + NADP+ <=> Folate + NADPH + H+ (R02236, EC 1.5.1.3). Catalysed by dihydrofolate reductase: folA.

Other genes on the map:
  gcvP (ACI7YQ_14220): (GenBank) aminomethyl-transferring glycine dehydrogenase [K00281; EC 1.4.4.2]
  lpdA (ACI7YQ_14390): (GenBank) dihydrolipoyl dehydrogenase [K00382; EC 1.8.1.4]
  gcvH (ACI7YQ_14225): glycine cleavage system H protein [K02437]

Modules complete in this genome:
  Tetrahydrofolate biosynthesis, GTP => THF (M00126)
  Betaine biosynthesis, choline => betaine (M00555)
  Glycine cleavage system (M00621)
